Organism: Gossypium trilobum. Proteins placed by automatic annotation (unreviewed entries).

Sub-pathway: (S)-lactate from pyruvate
Step 1 of 1: L-lactate dehydrogenase (EC 1.1.1.27). Genes: Gotri_024692 (A0A7J9DN49), Gotri_008651 (A0A7J9EK24), Gotri_010974 (A0A7J9ES53)
  (S)-lactate + NAD(+) = pyruvate + NADH + H(+) [RHEA:23444]

Pathway: pyruvate fermentation to lactate (fermentation) in Gossypium trilobum.
